Organism: Phytohabitans suffuscus. Proteins placed by automatic annotation (unreviewed entries).

Member: ribonucleoside-diphosphate reductase (EC 1.17.4.1). Genes: Psuf_072300 (A0A6F8YUU9), Psuf_072320 (A0A6F8YV19)
  a 2'-deoxyribonucleoside 5'-diphosphate + [thioredoxin]-disulfide + H2O = a ribonucleoside 5'-diphosphate + [thioredoxin]-dithiol [RHEA:23252]

Pathway: DNA replication (genetic information processing) in Phytohabitans suffuscus.
